Intracellular auxin transport

Organism: Leersia perrieri
Source: Plant Reactome R-LPE-8868949; GO: obsolete auxin homeostasis (GO:0010252)

Inferred computationally, by protein orthology, from the curated rice pathway; names of forms and residue numbers follow that pathway's proteins.

Part of: Auxin transport

Steps (the source gives no order):

Reaction 1: PIN LIKES mediated auxin transport from endoplasmic reticulum to cytosol
IAA [endoplasmic reticulum lumen] -> IAA [cytosol]
Catalysed by: PILS homolog auxin transporter [endoplasmic reticulum membrane], auxin transmembrane transporter activity
Where:
  IAA = indole-3-acetic acid
  PILS homolog auxin transporter = any of LPERR09G11020, LPERR08G05050, LPERR01G30330, LPERR05G16370, LPERR09G14930, LPERR09G14940

Reaction 2: IAA transport from vacuolar lumen to cytoplasm: WAT1 mediated
IAA [plant-type vacuole lumen] -> IAA [cytosol]
Catalysed by: LPERR08G20410 [plant-type vacuole membrane], auxin transmembrane transporter activity

Members (7): LPERR01G30330, LPERR05G16370, LPERR08G05050, LPERR08G20410, LPERR09G11020, LPERR09G14930, LPERR09G14940